Organism: Populus trichocarpa

Inferred computationally, by protein orthology, from the curated rice pathway; names of forms and residue numbers follow that pathway's proteins.

Steps in order:

Step 1: L-canaline+carbamoyl-phosphate->O-ureidohomoserine+phosphate
Reaction: L-canaline + CAP => O-ureidohomoserine + Pi
Takes place in: cytosol
Catalysed by: LOC7478712, ornithine carbamoyltransferase activity (EC 2.1.3.3)
Where:
  CAP = carbamoyl phosphate(2-)
Leads to: step 2

Step 2: O-ureidohomoserine+L-aspartate+ATP->canavaninosuccinate+AMP+diphosphate
Reaction: O-ureidohomoserine + L-Asp + ATP => canavaninosuccinate + AMP + PPi
Takes place in: cytosol
Catalysed by: Homologues of argininosuccinate synthase (LOC_OS12G13320.1), argininosuccinate synthase activity (EC 6.3.4.5)
Where:
  L-Asp = L-aspartate(1-)
  Homologues of argininosuccinate synthase (LOC_OS12G13320.1) = any of LOC7491622, LOC7490894

Genes (3): LOC7478712, LOC7490894, LOC7491622

Pathway: Canavanine biosynthesis
Plant Reactome R-PTI-1119444; GO: amino acid biosynthetic process (GO:0008652)

Parent pathway: Amino acid biosynthesis